699041.3 (emmamglass/ProbioticsAndWomensHealth): Fatty Acid Degradation
Organism: Corynebacterium hindlerae
7 reactions and 16 genes.
The model file names no subsystems; reactions are grouped by the subsystem or pathway that their identifiers have in BiGG, VMH, KEGG or MetaCyc, so a group may be only a fragment of its pathway.
Identifiers like ctc:CTC_01387 are KEGG genes, often of other species, which seem to stand in for this genome's matching genes.

1. Butanoyl-CoA:oxygen 2-oxidoreductase (rxn31412_c), EC 1.3.3.6, 1.3.8.1, 1.3.99.-
   Butyryl-CoA + FAD ⇌ Crotonyl-CoA + FADH2  (cytosol)
   Genes: ctc:CTC_01387 or fnu:FN1424

2. Probable Enoyl-Coa Hydratase/Isomerase (rxn34630_c), EC 4.2.1.-, 4.2.1.17, 4.2.1.55
   Crotonyl-CoA + H2O ⇌ (S)-3-Hydroxybutyryl-CoA  (cytosol)
   Genes: rpy:Y013_24455 or cei:CEPID_11440 or dex:HWD60_13890 or cei:CEPID_04165 or cei:CEPID_03730 or cei:CEPID_12225 or cei:CEPID_11445

3. Long-Chain-3-Hydroxyacyl-Coa Dehydrogenase (rxn27455_c), EC 1.1.1.211, 1.1.1.35
   NAD + (S)-3-Hydroxybutyryl-CoA ⇌ Acetoacetyl-CoA + NADH + H+  (cytosol)
   Genes: cbw:RR42_s3042 or ccj:UL81_11415

4. Acetyl-Coa C-Acyltransferase, Putative / 3-Ketoacyl-Coa Thiolase, Putative (rxn31210_c), EC 2.3.1.9
   2 Acetyl-CoA ⇌ CoA + Acetoacetyl-CoA  (cytosol)
   Genes: car:cauri_0868

5. Glutaryl-CoA:(acceptor) 2,3-oxidoreductase (decarboxylating) (rxn01802_c), EC 1.3.99.7
   FAD + H+ + Glutaryl-CoA ⇌ CO2 + Crotonyl-CoA + FADH2  (cytosol)
   Genes: cee:CENDO_02050 or cei:CEPID_11420

6. primary_alcohol:NAD+ oxidoreductase (rxn05871_c), EC 1.1.1.1, 1.1.1.71
   1-Alcohol + NAD ⇌ NADH + H+ + RCHO  (cytosol)
   Genes: cmv:CMUST_13755

7. Aldehyde:NAD+ oxidoreductase (rxn15053_c), EC 1.2.1.3, 1.2.1.5
   H2O + NAD + RCHO ⇌ Fatty acid + NADH + 2 H+  (cytosol)
   Genes: bme:BMEII0141